Organism: Luteipulveratus mongoliensis MN07-A0370, genome GCF_001190945.1 (Actinomycetota); 11 of 14 orthologous groups of one pathway present.

- GlnS, Glutamyl-tRNA synthetase (COG0008; EC 6.1.1.17): VV02_RS11380 (WP_083450089.1, 506 aa)
  tRNA(Glu) + L-glutamate + ATP = L-glutamyl-tRNA(Glu) + AMP + diphosphate
- HemA, Glutamyl-tRNA reductase (COG0373; EC 1.2.1.70): VV02_RS22465 (WP_052595261.1, 430 aa)
  (S)-4-amino-5-oxopentanoate + tRNA(Glu) + NADP(+) = L-glutamyl-tRNA(Glu) + NADPH + H(+)
- HemL, Glutamate-1-semialdehyde aminotransferase (COG0001; EC 5.4.3.8): VV02_RS22430 (WP_052597429.1, 453 aa)
  (S)-4-amino-5-oxopentanoate = 5-aminolevulinate
- HemB, Delta-aminolevulinic acid dehydratase (porphobilinogen synthase) (COG0113; EC 4.2.1.24): VV02_RS22450 (WP_281177319.1, 339 aa)
  2 5-aminolevulinate = porphobilinogen + 2 H2O + H(+)
- HemC, Porphobilinogen deaminase (COG0181; EC 2.5.1.61): VV02_RS22460 (WP_083450362.1, 354 aa)
  4 porphobilinogen + H2O = hydroxymethylbilane + 4 NH4(+)
- HemD, Uroporphyrinogen-III synthase (COG1587; EC 4.2.1.75): VV02_RS06050 (WP_083450477.1, 370 aa), VV02_RS22455 (WP_245633229.1, 516 aa)
  hydroxymethylbilane = uroporphyrinogen III + H2O
- HemE, Uroporphyrinogen-III decarboxylase (COG0407; EC 4.1.1.37): VV02_RS16170 (WP_245633106.1, 346 aa)
  uroporphyrinogen III + 4 H(+) = coproporphyrinogen III + 4 CO2
- HemN, Coproporphyrinogen III oxidase, SAM-dependent (COG0635; EC 1.3.98.3): VV02_RS12780 (WP_052591950.1, 411 aa)
  coproporphyrinogen III + 2 S-adenosyl-L-methionine = protoporphyrinogen IX + 2 5'-deoxyadenosine + 2 L-methionine + 2 CO2
- HemY, Protoporphyrinogen IX oxidase (COG1232; EC 1.3.3.4): VV02_RS16140 (WP_052593098.1, 461 aa)
  protoporphyrinogen IX + 3 O2 = protoporphyrin IX + 3 H2O2
- HemH, Protoheme ferro-lyase (ferrochelatase) (COG0276; EC 4.99.1.1): VV02_RS16355 (WP_052597122.1, 362 aa)
- CysG2, Siroheme synthase (precorrin-2 oxidase/ferrochelatase domain) (COG1648; EC 1.3.1.76): VV02_RS06045 (WP_052590452.1, 384 aa)
  precorrin-2 + NAD(+) = sirohydrochlorin + NADH + 2 H(+)
Not found in this genome: HemF (COG0408), FldA (COG0716), HemJ (COG1981)

Pathway or system: Heme biosynthesis.
